Predicted complex ACE-CD276-CD68-CR2 and others
Organism: Homo sapiens
Complex Portal accession: CPX-22060

Components:
1. EFCAB14 (EF-hand calcium-binding domain-containing protein 14, UniProt O75071)
2. LGALS1 (Galectin-1, UniProt P09382)
3. ACE (Angiotensin-converting enzyme, UniProt P12821)
4. CR2 (Complement receptor type 2, UniProt P20023)
5. CD68 (Macrosialin, UniProt P34810)
6. CD276 (CD276 antigen, UniProt Q5ZPR3)
7. MEGF9 (Multiple epidermal growth factor-like domains protein 9, UniProt Q9H1U4)
8. NAGPA (N-acetylglucosamine-1-phosphodiester alpha-N-acetylglucosaminidase, UniProt Q9UK23)

hu.MAP: huMAP3_07927.1
Evidence: machine learning method evidence used in automatic assertion (ECO:0008004)